# Coenzyme metabolism > NAD/NADP biosynthesis > NAD homeostasis > nicotinate N-methyltransferase

Organism: Zostera marina
Source: MapMan bin assignment (PLAZA 5.0)

Genes assigned to this bin (1):
- Zosma03g27980

Identifier: 7.9.6.1
Parent bin: Coenzyme metabolism > NAD/NADP biosynthesis > NAD homeostasis
